One subsystem of EMBL GEMs Geosporobacter ferrireducens IRF9, a genome-scale metabolic model of Geosporobacter ferrireducens IRF9: 4 reactions and 4 genes.
The model file names no subsystems; reactions are grouped by the subsystem or pathway that their identifiers have in BiGG, VMH, KEGG or MetaCyc, so a group may be only a fragment of its pathway.

- CoA + H2O → 2 H+ + Pantetheine 4'-phosphate + Adenosine 3',5'-bisphosphate in the cytosol. Acyl Carrier Protein Synthase (EC 3.6.1.-), encoded by WP_069975653.1.
- D-4'-Phosphopantothenate + CTP + L-Cysteine → N-((R)-4-Phosphopantothenoyl)-L-cysteine + CDP + H+ + Phosphate in the cytosol. Phosphopantothenate-cysteine ligase (EC 6.3.2.5), encoded by WP_069973972.1.
- 2 S-Adenosyl-L-methionine + Coproporphyrinogen III + 2 NADPH + 2 Ferredoxin (oxidized form 4:2) → 2 CO2 + 2 5'-Deoxyadenosine + 2 H+ + 2 L-Methionine + 2 NADP+ + Protoporphyrinogen IX + 2 Ferredoxin (reduced form 4:2) in the cytosol. Oxygen Independent coproporphyrinogen-III oxidase, encoded by WP_069974112.1.
- 2-C-methyl-D-erythritol 2,4-cyclodiphosphate + H+ + Ferredoxin (reduced form 4:2) → 1-hydroxy-2-methyl-2-(E)-butenyl 4-diphosphate + H2O + Ferredoxin (oxidized form 4:2) in the cytosol. 2C-methyl-D-erythritol 2,4 cyclodiphosphate dehydratase, encoded by WP_069973794.1.

Subsystem: Vitamins and Cofactor Biosynthesis